Clusters of the STRING functional association network
Organism: Encephalitozoon cuniculi GB-M1

RNA polymerase: RPB9, RPB2, Q8SRC5_ENCCU, Q8SRE9_ENCCU, Q8SRG5_ENCCU, Q8SRR5_ENCCU, RPB10, Q8SS03_ENCCU, RPB1
Dynein complex, and Tubulin/FtsZ family, C-terminal domain: Q8SR52_ENCCU, TUB1, Q8SS30_ENCCU, TUB2, Q8SSM7_ENCCU
Histone chaperone Rttp106-like, and Transcription elongation factor complex: Q8SRJ1_ENCCU, Q8STL7_ENCCU, Q8SV89_ENCCU, Q8SW60_ENCCU, Q8SWF3_ENCCU
RNA Polymerase III Transcription, and RNA Polymerase I Transcription Initiation: Q8SQY2_ENCCU, Q8SQY8_ENCCU, Q8SR78_ENCCU, Q8SRA1_ENCCU, Q8SRC1_ENCCU, Q8SRD3_ENCCU, Q8SRJ3_ENCCU, Q8SRJ5_ENCCU, Q8SRM3_ENCCU, Q8SRV8_ENCCU, Q8SRY7_ENCCU, Q8SS15_ENCCU, Q8SSB3_ENCCU, Q8SSB7_ENCCU, Q8SSL9_ENCCU, Q8ST28_ENCCU, Q8STX1_ENCCU, Q8SUJ7_ENCCU, Q8SW26_ENCCU
DNA-directed RNA polymerase: Q8SQY2_ENCCU, Q8SQY8_ENCCU, Q8SR78_ENCCU, Q8SRA1_ENCCU, Q8SRD3_ENCCU, Q8SRJ3_ENCCU, Q8SRJ5_ENCCU, Q8SRM3_ENCCU, Q8SRV8_ENCCU, Q8SS15_ENCCU, Q8SSB3_ENCCU, Q8SSB7_ENCCU, Q8SSL9_ENCCU, Q8STX1_ENCCU
RNA Polymerase III Transcription: Q8SQY8_ENCCU, Q8SR78_ENCCU, Q8SRD3_ENCCU, Q8SRJ3_ENCCU, Q8SRM3_ENCCU, Q8SRV8_ENCCU, Q8SSB3_ENCCU, Q8STX1_ENCCU
